# Oxidative phosphorylation - Actinobacillus succinogenes
KEGG pathway asu00190
Organism: Actinobacillus succinogenes (Prokaryotes > Bacteria > other Gammaproteobacteria > Actinobacillus)
Genes are placed on KEGG's reference pathway by orthology. The organism may not use every step.
Class: Metabolism > Energy metabolism

Reactions
- Succinate + Quinone => Fumarate + Hydroquinone. Quinone + Succinate <=> Hydroquinone + Fumarate (R02164, EC 1.3.5.1). Catalysed by succinate dehydrogenase flavoprotein subunit: Asuc_1813; succinate dehydrogenase iron-sulfur subunit: Asuc_1814; succinate dehydrogenase subunit C: Asuc_1815; succinate dehydrogenase subunit D: Asuc_1816.

Other genes on the map
- Asuc_1980: FAD-dependent pyridine nucleotide-disulphide oxidoreductase [K03885; EC 1.6.5.9]
- Asuc_1797: cytochrome bd ubiquinol oxidase subunit I [K00425; EC 7.1.1.7]
- Asuc_1796: cytochrome d ubiquinol oxidase, subunit II [K00426; EC 7.1.1.7]
- Asuc_0328: ATP synthase F1, alpha subunit [K02111; EC 7.1.2.2, 7.2.2.1]
- Asuc_0326: ATP synthase F1, beta subunit [K02112; EC 7.1.2.2, 7.2.2.1]
- Asuc_0327: ATP synthase F1, gamma subunit [K02115]
- Asuc_0329: ATP synthase F1, delta subunit [K02113]
- Asuc_0325: ATP synthase F1, epsilon subunit [K02114]
- Asuc_0332: ATP synthase F0, A subunit [K02108]
- Asuc_0330: ATP synthase F0, B subunit [K02109]
- Asuc_0331: ATP synthase F0, C subunit [K02110]
- Asuc_0522: Inorganic diphosphatase [K01507; EC 3.6.1.1]

Modules complete in this genome
- Fumarate reductase, prokaryotes (M00150)
- F-type ATPase, prokaryotes and chloroplasts (M00157)
